Organism: Desulfovibrio litoralis DSM 11393. Proteins placed by automatic annotation (unreviewed entries).

Sub-pathway: GMP from XMP (L-Gln route)
Step 1 of 1: GMP synthase (glutamine-hydrolyzing) (EC 6.3.5.2). Genes: guaA (SAMN02745728_01248, A0A1M7STG3)
  XMP + L-glutamine + ATP + H2O = GMP + L-glutamate + AMP + diphosphate + 2 H(+) [RHEA:11680]

Pathway: GMP biosynthesis (purine metabolism) in Desulfovibrio litoralis DSM 11393.
